Human cytomegalovirus infection - Otolemur garnettii (small-eared galago)
KEGG pathway oga05163
Organism: Otolemur garnettii (small-eared galago) (Eukaryotes > Animals > Mammals > Primates)
Projected from a reference pathway through KEGG orthologs, so not all of it need apply to this organism.
Class: Human Diseases > Infectious disease: viral

Human cytomegalovirus (HCMV) is an enveloped, double-stranded DNA virus that is a member of beta-herpesvirus family. HCMV is best known for causing significant morbidity and mortality in immunocompromised populations. As with other herpesviruses, HCMV gB and gH/gL envelope glycoproteins are essential for virus entry. HCMV gB could activate the PDGFRA, and induce activation of the oncogenic PI3-K/AKT pathway. Though it is unlikely that HCMV by itself can act as an oncogenic factor, HCMV may have an oncomodulatory role, to catalyze an oncogenic process that has already been initiated. US28, one of the four HCMV-encoded vGPCRs (US27, US28, UL33 and UL78), also has a specific role in the oncomodulatory properties. In addition, HCMV has developed numerous mechanisms for manipulating the host immune system. The virally encoded US2, US3, US6 and US11 gene products all interfere with major histocompatibility complex (MHC) class I antigen presentation. HCMV encodes several immediate early (IE) antiapoptotic proteins (IE1, IE2, vMIA and vICA). These proteins might avoid immune clearance of infected tumor cells by cytotoxic lymphocytes and NK cells.

Interactions and regulation (reference wiring, genes placed by orthology):
  Key: -> activation, -| inhibition, => induced expression, =| repressed expression, --- binding, -+- dissociation, ..> indirect effect, -/- lost interaction, ... state change.
  PDGFRA -> PIK3CB group (PIK3CB, PIK3CD, PIK3CA, PIK3R2, PIK3R3, PIK3R1); GRB2
  GRB2 -> SOS1/SOS2
  SOS1/SOS2 -> HRAS/KRAS/NRAS
  HRAS/KRAS/NRAS -> RAF1
  RAF1 -> MAP2K1/MAP2K2 (phosphorylation)
  MAP2K1/MAP2K2 -> MAPK1/MAPK3 (phosphorylation)
  MAPK1/MAPK3 -> ELK1; SP1
  PIK3CB group -> Phosphatidylinositol-3,4,5-trisphosphate
  Phosphatidylinositol-3,4,5-trisphosphate -> AKT2/AKT3/AKT1
  AKT2/AKT3/AKT1 -> IKBKG/CHUK/IKBKB (phosphorylation)
  AKT2/AKT3/AKT1 -| the complex of TSC2 + TSC1
  the complex of TSC2 + TSC1 -| RHEB
  RHEB -> MTOR
  MTOR -| EIF4EBP1 (phosphorylation)
  MTOR -> RPS6KB1/RPS6KB2 (phosphorylation)
  IKBKG/CHUK/IKBKB -> NFKB1/RELA (indirect effect)
  EGFR -> GRB2
  EGFR -> PIK3CB group (indirect effect)
  TNF -> TNFRSF1A
  TNFRSF1A -> the complex of RIPK1 + TRADD + TRAF5 + TRAF2
  the complex of RIPK1 + TRADD + TRAF5 + TRAF2 -> CHUK/IKBKB/IKBKG
  CHUK/IKBKB/IKBKG phosphorylates NFKBIA
  NFKBIA -+- NFKB1/RELA
  NFKB1/RELA => 100951799 [CCL2]/100952119 [CCL2]; CCL5; CXCL8; IL6
  the complex of ITGAV + ITGB3 -> SRC
  SRC -> RAC1/RAC2/RAC3
  RAC1/RAC2/RAC3 -| RHOA
  CGAS -> Cyclic GMP-AMP
  Cyclic GMP-AMP -> STING1
  STING1 -> TBK1
  TBK1 -> IRF3 (phosphorylation)
  IRF3 => 100962353 [IFNA] group (100962353 [IFNA], 100955951 [IFNA], 100945944 [IFNA], 100945309 [IFNA], 100956963 [IFNA], 100957574 [IFNA], 100958440 [IFNA], 100958763 [IFNA], 100959074 [IFNA], 100946255 [IFNA]); IFNB1
  IL1B -> IL1R1
  IL1R1 -> CHUK/IKBKB/IKBKG (indirect effect)
  GNB1 group (GNB1, GNB2, GNB3, GNB4, GNB5, GNG2, GNG3, GNG4, GNG5, GNG7, GNG8, GNG11, GNG12, GNG14, GNG13, GNGT1, GNGT2, 111723667 [GNG10]) -> PIK3CB group
  AKT2/AKT3/AKT1 -> CHUK/IKBKB/IKBKG (phosphorylation)
  GNAQ/GNA11 -> PLCB1 group (PLCB1, PLCB3, PLCB2, PLCB4)
  PLCB1 group -> D-myo-Inositol 1,4,5-trisphosphate; Diacylglycerol
  D-myo-Inositol 1,4,5-trisphosphate -> ITPR1/ITPR2/ITPR3
  Calcium cation -> CALML6 group (CALML6, CALM3, CALML4, CALM2, CALML5, CALM1, 100952803 [CALM], 100956147 [CALM], 100942721 [CALM])
  CALML6 group --- PPP3CC group (PPP3CC, PPP3CA, PPP3CB, PPP3R2, PPP3R1)
  PPP3CC group -> NFATC1 group (NFATC1, NFATC2, NFATC3, NFATC4) (dephosphorylation)
  NFATC1 group => CXCL8; PTGS2
  PTGS2 -> Prostaglandin E2 (indirect effect)
  Prostaglandin E2 -> PTGER1 group (PTGER1, PTGER2, PTGER3, PTGER4)
  PTGER1 group -> 100966244 [GNAS]/100966563 [GNAS]; GNAI2 group (GNAI2, GNAI3, GNAI1, GNAO1); GNB1 group
  PIK3CB group -> AKT2/AKT3/AKT1 (indirect effect)
  AKT2/AKT3/AKT1 -| GSK3B
  GSK3B -| CTNNB1
  CTNNB1 => CCND1; MYC
  GNAI2 group -| ADCY1 group (ADCY1, ADCY2, ADCY3, ADCY4, ADCY5, ADCY6, ADCY7, ADCY8, ADCY9)
  ADCY1 group -> PRKACA/PRKACB (indirect effect)
  PRKACA/PRKACB -> CTNNB1 (indirect effect)
  100966244 [GNAS]/100966563 [GNAS] -> ADCY1 group
  GNA12/GNA13 -> ARHGEF1 group (ARHGEF1, ARHGEF11, ARHGEF12, AKAP13)
  ARHGEF1 group -> RHOA
  RHOA -> ROCK1/ROCK2
  ROCK1/ROCK2 -> CTNNB1
  IL6 -> IL6R
  IL6R -> JAK1
  JAK1 -> STAT3
  STAT3 => CCND1; PTGS2; VEGFA
  GNB1 group -> PLCB1 group
  GNB1 group -> RHOA (indirect effect)
  RHOA -> MAP2K6 (indirect effect)
  MAP2K6 -> MAPK14 group (MAPK14, MAPK13, MAPK11, MAPK12)
  MAPK14 group -> CREB1 group (CREB1, ATF2, ATF4, CREB3L4, CREB3L2, CREB3, CREB3L1, CREB3L3, CREB5, ATF6B) (indirect effect)
  CXCL12 -> CXCR4
  CXCR4 -> GNB1 group
  PRKACA/PRKACB -> CREB1 group
  Calcium cation -> PRKCA/PRKCB/PRKCG
  PRKCA/PRKCB/PRKCG -> PTK2B (indirect effect)
  PTK2B -> the complex of PTK2 + CRK/CRKL + BCAR1 + PXN
  IL10RA/IL10RB -> JAK1
  the complex of TAP1/105886923 [ABCB3]/100940392 [ABCB3] + TAPBP --- the complex of PDIA3 + CALR/100954043 [CALR]
  the complex of PDIA3 + CALR/100954043 [CALR] --- 100961793 [MHC1] group (100961793 [MHC1], 100952503 [MHC1], 100957517 [MHC1], 100956897 [MHC1], 100959427 [MHC1], 100946825 [MHC1], 100947452 [MHC1], 100958806 [MHC1], 100952177 [MHC1], 100952822 [MHC1], 100954387 [MHC1], 100953138 [MHC1])
  100961793 [MHC1] group --- B2M
  100943080 [CDKN2A] -| 100961605 [MDM2] group (100961605 [MDM2], 100947328 [MDM2], 100953808 [MDM2], 111727809 [MDM2])
  100961605 [MDM2] group -| TP53
  TP53 => CDKN1A
  CDKN1A -| the complex of CDK4/CDK6 + CCND1
  the complex of CDK4/CDK6 + CCND1 phosphorylates RB1
  RB1 -+- E2F1/E2F2/E2F3
  CCL5 -> CCR1/CCR3/CCR5
  100943080 [CDKN2A] -| the complex of CDK4/CDK6 + CCND1
  TNFRSF1A --- TRADD
  TRADD -> FADD
  FADD -> CASP8
  CASP8 -> BID; CASP3
  BID -> BAX; BAK1
  BAK1 -> 100952744 [CYC] group (100952744 [CYC], 100946237 [CYC], 100961637 [CYC], 100951508 [CYC])
  100952744 [CYC] group -> CASP9
  CASP9 -> CASP3
  BAX -> 100952744 [CYC] group
  FASLG -> FAS
  FAS -> FADD

Genes:
  PDGFRA (100961338): platelet-derived growth factor receptor alpha [K04363; EC 2.7.10.1]
  PIK3CB (100947138): phosphatidylinositol 4,5-bisphosphate 3-kinase catalytic subunit beta isoform [K00922; EC 2.7.1.153]
  PIK3CD (100953367): phosphatidylinositol 4,5-bisphosphate 3-kinase catalytic subunit delta isoform [K00922; EC 2.7.1.153]
  PIK3CA (100954109): phosphatidylinositol 4,5-bisphosphate 3-kinase catalytic subunit alpha isoform [K00922; EC 2.7.1.153]
  PIK3R2 (100956838): phosphatidylinositol 3-kinase regulatory subunit beta isoform X1 [K02649]
  PIK3R3 (100952580): phosphatidylinositol 3-kinase regulatory subunit gamma isoform X2 [K02649]
  PIK3R1 (100949858): phosphatidylinositol 3-kinase regulatory subunit alpha isoform X1 [K02649]
  AKT2 (100959825): RAC-beta serine/threonine-protein kinase isoform X1 [K04456; EC 2.7.11.1]
  AKT3 (100955276): RAC-gamma serine/threonine-protein kinase [K04456; EC 2.7.11.1]
  AKT1 (100945977): RAC-alpha serine/threonine-protein kinase [K04456; EC 2.7.11.1]
  TSC1 (100954949): hamartin isoform X2 [K07206]
  TSC2 (100956811): tuberin isoform X3 [K07207]
  RHEB (100950216): GTP-binding protein Rheb [K07208]
  MTOR (100957753): serine/threonine-protein kinase mTOR [K07203; EC 2.7.11.1]
  EIF4EBP1 (100963859): eukaryotic translation initiation factor 4E-binding protein 1 [K07205]
  RPS6KB1 (100945805): ribosomal protein S6 kinase beta-1 isoform X1 [K04688; EC 2.7.11.1]
  RPS6KB2 (100940650): ribosomal protein S6 kinase beta-2 isoform X5 [K04688; EC 2.7.11.1]
  CHUK (100949554): inhibitor of nuclear factor kappa-B kinase subunit alpha isoform X1 [K04467; EC 2.7.11.10]
  IKBKB (100946157): inhibitor of nuclear factor kappa-B kinase subunit beta [K07209; EC 2.7.11.10]
  IKBKG (100958883): NF-kappa-B essential modulator isoform X1 [K07210]
  NFKB1 (100951061): nuclear factor NF-kappa-B p105 subunit isoform X1 [K02580]
  RELA (100957990): transcription factor p65 isoform X3 [K04735]
  EGFR (100950302): epidermal growth factor receptor isoform X1 [K04361; EC 2.7.10.1]
  GRB2 (100948701): growth factor receptor-bound protein 2 [K04364]
  SOS1 (100958517): son of sevenless homolog 1 isoform X1 [K03099]
  SOS2 (100943020): son of sevenless homolog 2 [K03099]
  HRAS (100951644): GTPase HRas isoform X1 [K02833]
  KRAS (100953050): GTPase KRas isoform X3 [K07827]
  NRAS (100949583): GTPase NRas isoform X1 [K07828]
  RAF1 (100941062): RAF proto-oncogene serine/threonine-protein kinase isoform X1 [K04366; EC 2.7.11.1]
  MAP2K1 (100959926): dual specificity mitogen-activated protein kinase kinase 1 [K04368; EC 2.7.12.2]
  MAP2K2 (100956072): dual specificity mitogen-activated protein kinase kinase 2 isoform X2 [K04369; EC 2.7.12.2]
  MAPK1 (100951533): mitogen-activated protein kinase 1 [K04371; EC 2.7.11.24]
  MAPK3 (100957343): mitogen-activated protein kinase 3 [K04371; EC 2.7.11.24]
  ELK1 (100949181): ETS domain-containing protein Elk-1 isoform X2 [K04375]
  SP1 (100953042): transcription factor Sp1 [K04684]
  ITGAV (100945899): integrin alpha-V [K06487]
  ITGB3 (100949430): integrin beta-3 [K06493]
  SRC (100941865): proto-oncogene tyrosine-protein kinase Src [K05704; EC 2.7.10.2]
  RAC1 (100951369): ras-related C3 botulinum toxin substrate 1 [K04392]
  RAC2 (100957182): ras-related C3 botulinum toxin substrate 2 [K07860]
  RAC3 (100948274): ras-related C3 botulinum toxin substrate 3 [K07861]
  RHOA (100954771): transforming protein RhoA [K04513]
  CGAS (100960993): cyclic GMP-AMP synthase [K17834; EC 2.7.7.86]
  STING1 (100960636): stimulator of interferon genes protein [K12654]
  TBK1 (100940759): serine/threonine-protein kinase TBK1 [K05410; EC 2.7.11.10]
  IRF3 (100943304): interferon regulatory factor 3 isoform X2 [K05411]
  100962353: interferon alpha [K05414]
  100955951: interferon alpha [K05414]
  100945944: interferon alpha [K05414]
  100945309: interferon alpha [K05414]
  100956963: interferon alpha [K05414]
  100957574: interferon alpha [K05414]
  100958440: interferon alpha [K05414]
  100958763: interferon alpha [K05414]
  100959074: interferon alpha [K05414]
  100946255: interferon alpha [K05414]
  IFNB1 (100959385): interferon beta [K05415]
  TNF (100963613): tumor necrosis factor [K03156]
  TNFRSF1A (100955892): tumor necrosis factor receptor superfamily member 1A [K03158]
  RIPK1 (100949124): receptor-interacting serine/threonine-protein kinase 1 [K02861; EC 2.7.11.1]
  TRADD (100952230): tumor necrosis factor receptor type 1-associated DEATH domain protein [K03171]
  TRAF5 (100957799): TNF receptor-associated factor 5 [K09849]
  TRAF2 (100966378): TNF receptor-associated factor 2 [K03173; EC 2.3.2.27]
  IL1B (100944877): interleukin-1 beta [K04519]
  IL1R1 (100959140): interleukin-1 receptor type 1 [K04386]
  NFKBIA (100947991): NF-kappa-B inhibitor alpha [K04734]
  100951799: C-C motif chemokine 2 [K14624]
  100952119: C-C motif chemokine 2 [K14624]
  CCL5 (100957034): C-C motif chemokine 5 [K12499]
  CXCL8 (111725388): interleukin-8 [K10030]
  IL6 (100949231): LOW QUALITY PROTEIN: interleukin-6 [K05405]
  GNB1 (100964694): guanine nucleotide-binding protein G(I)/G(S)/G(T) subunit beta-1 [K04536]
  GNB2 (100940763): guanine nucleotide-binding protein G(I)/G(S)/G(T) subunit beta-2 [K04537]
  GNB3 (100950950): guanine nucleotide-binding protein G(I)/G(S)/G(T) subunit beta-3 [K07825]
  GNB4 (100961335): guanine nucleotide-binding protein subunit beta-4 [K04538]
  GNB5 (100954252): guanine nucleotide-binding protein subunit beta-5 [K04539]
  GNG2 (111726116): guanine nucleotide-binding protein G(I)/G(S)/G(O) subunit gamma-2 [K07826]
  GNG3 (100947073): guanine nucleotide-binding protein G(I)/G(S)/G(O) subunit gamma-3 [K04540]
  GNG4 (100967014): guanine nucleotide-binding protein G(I)/G(S)/G(O) subunit gamma-4 [K04541]
  GNG5 (111723289): guanine nucleotide-binding protein G(I)/G(S)/G(O) subunit gamma-5 [K04542]
  GNG7 (111724938): guanine nucleotide-binding protein G(I)/G(S)/G(O) subunit gamma-7 [K04543]
  GNG8 (111728356): guanine nucleotide-binding protein G(I)/G(S)/G(O) subunit gamma-8 [K04544]
  111723667: guanine nucleotide-binding protein G(I)/G(S)/G(O) subunit gamma-10 [K04545]
  GNG11 (100954553): guanine nucleotide-binding protein G(I)/G(S)/G(O) subunit gamma-11 [K04546]
  GNG12 (100950477): guanine nucleotide-binding protein G(I)/G(S)/G(O) subunit gamma-12 [K04347]
  GNG14 (111727847): LOW QUALITY PROTEIN: putative guanine nucleotide-binding protein G(I)/G(S)/G(O) subunit gamma-14 [K04347]
  GNG13 (111725594): guanine nucleotide-binding protein G(I)/G(S)/G(O) subunit gamma-13 [K04547]
  GNGT1 (100954240): guanine nucleotide-binding protein G(T) subunit gamma-T1 [K04548]
  GNGT2 (111724020): guanine nucleotide-binding protein G(I)/G(S)/G(O) subunit gamma-T2 [K04549]
  GNAQ (100946783): guanine nucleotide-binding protein G(q) subunit alpha [K04634]
  GNA11 (100949562): guanine nucleotide-binding protein subunit alpha-11 [K04635]
  PLCB1 (100966029): 1-phosphatidylinositol 4,5-bisphosphate phosphodiesterase beta-1 [K05858; EC 3.1.4.11]
  PLCB3 (100966182): 1-phosphatidylinositol 4,5-bisphosphate phosphodiesterase beta-3 isoform X2 [K05858; EC 3.1.4.11]
  PLCB2 (100953462): 1-phosphatidylinositol 4,5-bisphosphate phosphodiesterase beta-2 isoform X2 [K05858; EC 3.1.4.11]
  PLCB4 (100951857): 1-phosphatidylinositol 4,5-bisphosphate phosphodiesterase beta-4 [K05858; EC 3.1.4.11]
  ITPR1 (100964437): inositol 1,4,5-trisphosphate receptor type 1 isoform X1 [K04958]
  ITPR2 (100954512): inositol 1,4,5-trisphosphate receptor type 2 [K04959]
  ITPR3 (100942290): inositol 1,4,5-trisphosphate receptor type 3 [K04960]
  100952803: calmodulin-like [K02183]
  100956147: calmodulin-like [K02183]
  CALML6 (105887316): calmodulin-like protein 6 [K02183]
  100942721: calmodulin-like [K02183]
  CALM3 (100941613): calmodulin-3 [K02183]
  CALML4 (100964319): calmodulin-like protein 4 isoform X1 [K02183]
  CALM2 (100946498): calmodulin-2 [K02183]
  CALML5 (100966114): calmodulin-like protein 5 [K02183]
  CALM1 (100948288): calmodulin-1 [K02183]
  PPP3CC (100961754): serine/threonine-protein phosphatase 2B catalytic subunit gamma isoform isoform X1 [K04348; EC 3.1.3.16]
  PPP3CA (100961025): serine/threonine-protein phosphatase 2B catalytic subunit alpha isoform [K04348; EC 3.1.3.16]
  PPP3CB (100945846): serine/threonine-protein phosphatase 2B catalytic subunit beta isoform isoform X2 [K04348; EC 3.1.3.16]
  PPP3R2 (105886540): calcineurin subunit B type 2 [K06268]
  PPP3R1 (105887331): calcineurin subunit B type 1 [K06268]
  NFATC1 (100940498): nuclear factor of activated T-cells, cytoplasmic 1 isoform X1 [K04446]
  NFATC2 (100955220): nuclear factor of activated T-cells, cytoplasmic 2 isoform X2 [K17332]
  NFATC3 (100966615): nuclear factor of activated T-cells, cytoplasmic 3 [K17333]
  NFATC4 (100950273): nuclear factor of activated T-cells, cytoplasmic 4 isoform X1 [K17334]
  PTGS2 (100944482): prostaglandin G/H synthase 2 [K11987; EC 1.14.99.1]
  GNAI2 (100962114): guanine nucleotide-binding protein G(i) subunit alpha-2 [K04630]
  GNAI3 (100945007): guanine nucleotide-binding protein G(k) subunit alpha [K04630]
  GNAI1 (100962000): guanine nucleotide-binding protein G(i) subunit alpha-1 isoform X2 [K04630]
  GNAO1 (100966468): guanine nucleotide-binding protein G(o) subunit alpha isoform X1 [K04534]
  ADCY1 (100955472): adenylate cyclase type 1 [K08041; EC 4.6.1.1]
  ADCY2 (100941250): LOW QUALITY PROTEIN: adenylate cyclase type 2 [K08042; EC 4.6.1.1]
  ADCY3 (100942592): LOW QUALITY PROTEIN: adenylate cyclase type 3 [K08043; EC 4.6.1.1]
  ADCY4 (100949638): adenylate cyclase type 4 [K08044; EC 4.6.1.1]
  ADCY5 (100942320): LOW QUALITY PROTEIN: adenylate cyclase type 5 [K08045; EC 4.6.1.1]
  ADCY6 (100963748): adenylate cyclase type 6 isoform X2 [K08046; EC 4.6.1.1]
  ADCY7 (100956925): adenylate cyclase type 7 [K08047; EC 4.6.1.1]
  ADCY8 (100952034): adenylate cyclase type 8 isoform X1 [K08048; EC 4.6.1.1]
  ADCY9 (100943767): adenylate cyclase type 9 isoform X2 [K08049; EC 4.6.1.1]
  PRKACA (100964083): cAMP-dependent protein kinase catalytic subunit alpha isoform X1 [K04345; EC 2.7.11.11]
  PRKACB (100966533): cAMP-dependent protein kinase catalytic subunit beta isoform X1 [K04345; EC 2.7.11.11]
  100955463: C-C motif chemokine 3 [K05408]
  100955778: C-C motif chemokine 3 [K05408]
  100955150: C-C motif chemokine 4 [K12964]
  CX3CL1 (100945057): fractalkine isoform X2 [K05508]
  GNA12 (100956403): guanine nucleotide-binding protein subunit alpha-12 [K04346]
  GNA13 (100963709): guanine nucleotide-binding protein subunit alpha-13 [K04639]
  ARHGEF1 (100951083): rho guanine nucleotide exchange factor 1 [K12330]
  ARHGEF11 (100942946): LOW QUALITY PROTEIN: rho guanine nucleotide exchange factor 11 [K12331]
  ARHGEF12 (100957349): rho guanine nucleotide exchange factor 12 isoform X2 [K07532]
  AKAP13 (100957209): A-kinase anchor protein 13 isoform X1 [K16529]
  ROCK1 (100964845): rho-associated protein kinase 1 [K04514; EC 2.7.11.39]
  ROCK2 (100953342): rho-associated protein kinase 2 isoform X2 [K17388; EC 2.7.11.39]
  CTNNB1 (100966689): catenin beta-1 [K02105]
  PTGER1 (100963130): prostaglandin E2 receptor EP1 subtype [K04258]
  PTGER2 (100965094): prostaglandin E2 receptor EP2 subtype [K04259]
  PTGER3 (100948374): prostaglandin E2 receptor EP3 subtype [K04260]
  PTGER4 (100947256): prostaglandin E2 receptor EP4 subtype [K04261]
  100966244: neuroendocrine secretory protein 55 [K04632]
  100966563: guanine nucleotide-binding protein G(s) subunit alpha isoforms XLas isoform X1 [K04632]
  GSK3B (100952751): glycogen synthase kinase-3 beta [K03083; EC 2.7.11.26]
  CCND1 (100958947): G1/S-specific cyclin-D1 [K04503]
  MYC (100952981): myc proto-oncogene protein [K04377]
  IL6R (100947685): interleukin-6 receptor subunit alpha [K05055]
  JAK1 (100955095): tyrosine-protein kinase JAK1 [K11217; EC 2.7.10.2]
  STAT3 (100958469): signal transducer and activator of transcription 3 isoform X1 [K04692]
  VEGFA (100960272): vascular endothelial growth factor A [K05448]
  MAP2K6 (100962457): dual specificity mitogen-activated protein kinase kinase 6 [K04433; EC 2.7.12.2]
  MAPK14 (100956269): mitogen-activated protein kinase 14 isoform X1 [K04441; EC 2.7.11.24]
  MAPK13 (100957118): mitogen-activated protein kinase 13 [K04441; EC 2.7.11.24]
  MAPK11 (100963993): mitogen-activated protein kinase 11 isoform X2 [K04441; EC 2.7.11.24]
  MAPK12 (100964304): mitogen-activated protein kinase 12 [K04441; EC 2.7.11.24]
  CREB1 (100964324): cyclic AMP-responsive element-binding protein 1 isoform X2 [K05870]
  ATF2 (100966891): cyclic AMP-dependent transcription factor ATF-2 [K04450]
  ATF4 (100940993): cyclic AMP-dependent transcription factor ATF-4 [K04374]
  CREB3L4 (100966324): cyclic AMP-responsive element-binding protein 3-like protein 4 [K09048]
  CREB3L2 (100951671): cyclic AMP-responsive element-binding protein 3-like protein 2 [K09048]
  CREB3 (100941510): LOW QUALITY PROTEIN: cyclic AMP-responsive element-binding protein 3 [K09048]
  CREB3L1 (100955062): cyclic AMP-responsive element-binding protein 3-like protein 1 [K09048]
  CREB3L3 (100952085): cyclic AMP-responsive element-binding protein 3-like protein 3 isoform X1 [K09048]
  CREB5 (100952718): cyclic AMP-responsive element-binding protein 5 isoform X1 [K09047]
  ATF6B (100951769): cyclic AMP-dependent transcription factor ATF-6 beta isoform X2 [K09049]
  CXCL12 (100946548): stromal cell-derived factor 1 [K10031]
  CXCR4 (100945275): C-X-C chemokine receptor type 4 [K04189]
  PRKCA (100965377): protein kinase C alpha type [K02677; EC 2.7.11.13]
  PRKCB (100943579): protein kinase C beta type isoform X2 [K19662; EC 2.7.11.13]
  PRKCG (100956877): protein kinase C gamma type isoform X2 [K19663; EC 2.7.11.13]
  PTK2B (100959766): protein-tyrosine kinase 2-beta isoform X1 [K05871; EC 2.7.10.2]
  PTK2 (100962373): focal adhesion kinase 1 isoform X2 [K05725; EC 2.7.10.2]
  BCAR1 (100955552): breast cancer anti-estrogen resistance protein 1 isoform X1 [K05726]
  CRK (100958636): adapter molecule crk isoform X1 [K04438]
  CRKL (100951208): crk-like protein [K04438]
  PXN (100941877): paxillin isoform X1 [K05760]
  IL10RA (100962082): LOW QUALITY PROTEIN: interleukin-10 receptor subunit alpha [K05134]
  IL10RB (105886322): interleukin-10 receptor subunit beta [K05135]
  100954261: C-X-C chemokine receptor type 2-like [K05050]
  100954571: C-X-C chemokine receptor type 2-like [K05050]
  100945016: C-X-C chemokine receptor type 2-like [K05050]
  CCR1 (100951890): C-C chemokine receptor type 1 [K04176]
  CCR3 (100952202): C-C chemokine receptor type 3 [K04178]
  CCR5 (100953162): C-C chemokine receptor type 5 [K04180]
  TAP1 (100966979): antigen peptide transporter 1 isoform X1 [K05653; EC 7.4.2.14]
  105886923: antigen peptide transporter 2 [K05654; EC 7.4.2.14]
  100940392: antigen peptide transporter 2-like [K05654; EC 7.4.2.14]
  TAPBP (100965502): tapasin isoform X2 [K08058]
  PDIA3 (100944942): protein disulfide-isomerase A3 [K08056; EC 5.3.4.1]
  CALR (100942739): calreticulin [K08057]
  100954043: calreticulin [K08057]
  100961793: H-2 class I histocompatibility antigen, Q10 alpha chain-like [K06751]
  100952503: HLA class I histocompatibility antigen, B-46 alpha chain-like [K06751]
  100957517: patr class I histocompatibility antigen, A-126 alpha chain-like isoform X1 [K06751]
  100956897: patr class I histocompatibility antigen, A-2 alpha chain-like [K06751]
  100959427: HLA class I histocompatibility antigen, A-11 alpha chain-like isoform X2 [K06751]
  100946825: LOW QUALITY PROTEIN: HLA class I histocompatibility antigen, A-36 alpha chain [K06751]
  100947452: HLA class I histocompatibility antigen, alpha chain G-like isoform X1 [K06751]
  100958806: HLA class I histocompatibility antigen, B-42 alpha chain-like isoform X1 [K06751]
  100952177: patr class I histocompatibility antigen, A-126 alpha chain-like [K06751]
  100952822: HLA class I histocompatibility antigen, A-11 alpha chain-like isoform X1 [K06751]
  100954387: class I histocompatibility antigen, Gogo-OKO alpha chain-like isoform X1 [K06751]
  100953138: HLA class I histocompatibility antigen, A-11 alpha chain-like [K06751]
  B2M (100943555): beta-2-microglobulin [K08055]
  100943080: cyclin-dependent kinase inhibitor 2A [K06621]
  100961605: E3 ubiquitin-protein ligase Mdm2-like isoform X1 [K06643; EC 2.3.2.27]
  100947328: LOW QUALITY PROTEIN: E3 ubiquitin-protein ligase Mdm2-like [K06643; EC 2.3.2.27]
  100953808: E3 ubiquitin-protein ligase Mdm2-like isoform X1 [K06643; EC 2.3.2.27]
  111727809: E3 ubiquitin-protein ligase Mdm2 [K06643; EC 2.3.2.27]
  TP53 (100963622): cellular tumor antigen p53 [K04451]
  CDKN1A (100946725): cyclin-dependent kinase inhibitor 1 [K06625]
  CDK4 (100960589): cyclin-dependent kinase 4 [K02089; EC 2.7.11.22]
  CDK6 (100952236): cyclin-dependent kinase 6 [K02091; EC 2.7.11.22]
  RB1 (100951476): retinoblastoma-associated protein [K06618]
  E2F1 (100957114): transcription factor E2F1 [K17454]
  E2F2 (100956861): transcription factor E2F2 [K09389]
  E2F3 (100942819): transcription factor E2F3 [K06620]
  FASLG (100951008): tumor necrosis factor ligand superfamily member 6 isoform X1 [K04389]
  FAS (100957582): tumor necrosis factor receptor superfamily member 6 [K04390]
  FADD (100960309): FAS-associated death domain protein [K02373]
  CASP8 (100965468): caspase-8 isoform X1 [K04398; EC 3.4.22.61]
  BID (100960302): BH3-interacting domain death agonist [K04726]
  BAX (100957285): apoptosis regulator BAX [K02159]
  BAK1 (100941755): bcl-2 homologous antagonist/killer isoform X1 [K14021]
  100952744: cytochrome c [K08738]
  100946237: cytochrome c [K08738]
  100961637: cytochrome c [K08738]
  100951508: cytochrome c [K08738]
  CASP9 (100957904): caspase-9 isoform X1 [K04399; EC 3.4.22.62]
  CASP3 (100961435): caspase-3 [K02187; EC 3.4.22.56]

Compounds on the reference map, across all species:
Calcium cation; Diacylglycerol; Prostaglandin E2; D-myo-Inositol 1,4,5-trisphosphate; Phosphatidylinositol-3,4,5-trisphosphate; Cyclic GMP-AMP

Related pathways:
  Arachidonic acid metabolism; Proteasome; MAPK signaling pathway; NF-kappa B signaling pathway; Cell cycle; mTOR signaling pathway; PI3K-Akt signaling pathway; Apoptosis; Antigen processing and presentation; Cytosolic DNA-sensing pathway; JAK-STAT signaling pathway; TNF signaling pathway; Regulation of actin cytoskeleton
